DTTP biosynthesis in Ornithinimicrobium avium

Class: Pyrimidine metabolism. Proteins placed by automatic annotation (unreviewed entries).

Member: thymidylate synthase (EC 2.1.1.45). Genes: thyA (DV701_17965, A0A345NRT9)
  dUMP + (6R)-5,10-methylene-5,6,7,8-tetrahydrofolate = 7,8-dihydrofolate + dTMP [RHEA:12104]
